Protein glycosylation in Trichoderma citrinoviride

Class: Protein modification. Proteins placed by automatic annotation (unreviewed entries).

Member: UDP-N-acetylglucosamine--dolichyl-phosphate N-acetylglucosaminephosphotransferase (EC 2.7.8.15). Genes: BBK36DRAFT_1108406 (A0A2T4BNS2)
  a di-trans,poly-cis-dolichyl phosphate + UDP-N-acetyl-alpha-D-glucosamine = an N-acetyl-alpha-D-glucosaminyl-diphospho-di-trans,poly-cis-dolichol + UMP [RHEA:13289]
Member: dolichyldiphosphatase (EC 3.6.1.43). Genes: BBK36DRAFT_1172169 (A0A2T4B0W9)
  a di-trans,poly-cis-dolichyl diphosphate + H2O = a di-trans,poly-cis-dolichyl phosphate + phosphate + H(+) [RHEA:14385]
Member: dolichyl-phosphate-mannose--protein mannosyltransferase (EC 2.4.1.109). Genes: BBK36DRAFT_1161766 (A0A2T4B3B8)
  a di-trans,poly-cis-dolichyl beta-D-mannosyl phosphate + L-seryl-[protein] = 3-O-(alpha-D-mannosyl)-L-seryl-[protein] + a di-trans,poly-cis-dolichyl phosphate + H(+) [RHEA:17377]
  a di-trans,poly-cis-dolichyl beta-D-mannosyl phosphate + L-threonyl-[protein] = 3-O-(alpha-D-mannosyl)-L-threonyl-[protein] + a di-trans,poly-cis-dolichyl phosphate + H(+) [RHEA:53396]
Member: dolichyl-phosphate beta-D-mannosyltransferase (EC 2.4.1.83). Genes: BBK36DRAFT_1140357 (A0A2T4BEG2)
  a di-trans,poly-cis-dolichyl phosphate + GDP-alpha-D-mannose = a di-trans,poly-cis-dolichyl beta-D-mannosyl phosphate + GDP [RHEA:21184]
Member: dolichyl-diphosphooligosaccharide--protein glycotransferase (EC 2.4.99.18). Genes: BBK36DRAFT_1179531 (A0A2T4B545)
  a di-trans,poly-cis-dolichyl diphosphooligosaccharide + L-asparaginyl-[protein] = N(4)-(oligosaccharide-(1->4)-N-acetyl-beta-D-glucosaminyl-(1->4)-N-acetyl-beta-D-glucosaminyl)-L-asparaginyl-[protein] + a di-trans,poly-cis-dolichyl diphosphate + H(+) [RHEA:22980]
Member: GDP-Man:Man2GlcNAc2-PP-dolichol alpha-1,6-mannosyltransferase (EC 2.4.1.257); GDP-Man:Man1GlcNAc2-PP-dolichol alpha-1,3-mannosyltransferase (EC 2.4.1.132). Genes: BBK36DRAFT_1125590 (A0A2T4B3A4)
  an alpha-D-Man-(1->3)-beta-D-Man-(1->4)-beta-D-GlcNAc-(1->4)-alpha-D-GlcNAc-diphospho-di-trans,poly-cis-dolichol + GDP-alpha-D-mannose = an alpha-D-Man-(1->3)-[alpha-D-Man-(1->6)]-beta-D-Man-(1->4)-beta-D-GlcNAc-(1->4)-alpha-D-GlcNAc-diphospho-di-trans,poly-cis-dolichol + GDP + H(+) [RHEA:29519]
  a beta-D-Man-(1->4)-beta-D-GlcNAc-(1->4)-alpha-D-GlcNAc-diphospho-di-trans,poly-cis-dolichol + GDP-alpha-D-mannose = an alpha-D-Man-(1->3)-beta-D-Man-(1->4)-beta-D-GlcNAc-(1->4)-alpha-D-GlcNAc-diphospho-di-trans,poly-cis-dolichol + GDP + H(+) [RHEA:29515]
Member: GDP-Man:Man3GlcNAc2-PP-dolichol alpha-1,2-mannosyltransferase (EC 2.4.1.131). Genes: BBK36DRAFT_1166243 (A0A2T4BL43)
  an alpha-D-Man-(1->3)-[alpha-D-Man-(1->6)]-beta-D-Man-(1->4)-beta-D-GlcNAc-(1->4)-alpha-D-GlcNAc-diphospho-di-trans,poly-cis-dolichol + 2 GDP-alpha-D-mannose = an alpha-D-Man-(1->2)-alpha-D-Man-(1->2)-alpha-D-Man-(1->3)-[alpha-D-Man-(1->6)]-beta-D-Man-(1->4)-beta-D-GlcNAc-(1->4)-alpha-D-GlcNAc-diphospho-di-trans,poly-cis-dolichol + 2 GDP + 2 H(+) [RHEA:29523]
Member: dolichyl-P-Man:Man5GlcNAc2-PP-dolichol alpha-1,3-mannosyltransferase (EC 2.4.1.258). Genes: BBK36DRAFT_1117851 (A0A2T4BBU2)
  an alpha-D-Man-(1->2)-alpha-D-Man-(1->2)-alpha-D-Man-(1->3)-[alpha-D-Man-(1->6)]-beta-D-Man-(1->4)-beta-D-GlcNAc-(1->4)-alpha-D-GlcNAc-diphospho-di-trans,poly-cis-dolichol + a di-trans,poly-cis-dolichyl beta-D-mannosyl phosphate = an alpha-D-Man-(1->2)-alpha-D-Man-(1->2)-alpha-D-Man-(1->3)-[alpha-D-Man-(1->3)-alpha-D-Man-(1->6)]-beta-D-Man-(1->4)-beta-D-GlcNAc-(1->4)-alpha-D-GlcNAc-diphospho-di-trans,poly-cis-dolichol + a di-trans,poly-cis-dolichyl phosphate + H(+) [RHEA:29527]
Member: dolichyl-P-Man:Man7GlcNAc2-PP-dolichol alpha-1,6-mannosyltransferase (EC 2.4.1.260). Genes: BBK36DRAFT_1110138 (A0A2T4BKJ7)
  an alpha-D-Man-(1->2)-alpha-D-Man-(1->2)-alpha-D-Man-(1->3)-[alpha-D-Man-(1->2)-alpha-D-Man-(1->3)-alpha-D-Man-(1->6)]-beta-D-Man-(1->4)-beta-D-GlcNAc-(1->4)-alpha-D-GlcNAc-diphospho-di-trans,poly-cis-dolichol + a di-trans,poly-cis-dolichyl beta-D-mannosyl phosphate = an alpha-D-Man-(1->2)-alpha-D-Man-(1->2)-alpha-D-Man-(1->3)-[alpha-D-Man-(1->2)-alpha-D-Man-(1->3)-[alpha-D-Man-(1->6)]-alpha-D-Man-(1->6)]-beta-D-Man-(1->4)-beta-D-GlcNAc-(1->4)-alpha-D-GlcNAc-diphospho-di-trans,poly-cis-dolichol + a di-trans,poly-cis-dolichyl phosphate + H(+) [RHEA:29535]
Member: dolichyl-P-Glc:Glc2Man9GlcNAc2-PP-dolichol alpha-1,2-glucosyltransferase (EC 2.4.1.256). Genes: BBK36DRAFT_1168304 (A0A2T4BBR4)
  an alpha-D-Glc-(1->3)-alpha-D-Glc-(1->3)-alpha-D-Man-(1->2)-alpha-D-Man-(1->2)-alpha-D-Man-(1->3)-[alpha-D-Man-(1->2)-alpha-D-Man-(1->3)-[alpha-D-Man-(1->2)-alpha-D-Man-(1->6)]-alpha-D-Man-(1->6)]-beta-D-Man-(1->4)-beta-D-GlcNAc-(1->4)-alpha-D-GlcNAc-diphospho-di-trans,poly-cis-dolichol + a di-trans,poly-cis-dolichyl beta-D-glucosyl phosphate = a alpha-D-Glc-(1->2)-alpha-D-Glc-(1->3)-alpha-D-Glc-(1->3)-alpha-D-Man-(1->2)-alpha-D-Man-(1->2)-alpha-D-Man-(1->3)-[alpha-D-Man-(1->2)-alpha-D-Man-(1->3)-[alpha-D-Man-(1->2)-alpha-D-Man-(1->6)]-alpha-D-Man-(1->6)]-beta-D-Man-(1->4)-beta-D-GlcNAc-(1->4)-alpha-D-GlcNAc-diphospho-di-trans,poly-cis-dolichol + a di-trans,poly-cis-dolichyl phosphate + H(+) [RHEA:29543]
Member: dolichyl-P-Glc:Glc1Man9GlcNAc2-PP-dolichol alpha-1,3-glucosyltransferase (EC 2.4.1.265). Genes: BBK36DRAFT_1135451 (A0A2T4BBG5)
  an alpha-D-Glc-(1->3)-alpha-D-Man-(1->2)-alpha-D-Man-(1->2)-alpha-D-Man-(1->3)-[alpha-D-Man-(1->2)-alpha-D-Man-(1->3)-[alpha-D-Man-(1->2)-alpha-D-Man-(1->6)]-alpha-D-Man-(1->6)]-beta-D-Man-(1->4)-beta-D-GlcNAc-(1->4)-alpha-D-GlcNAc-diphospho-di-trans,poly-cis-dolichol + a di-trans,poly-cis-dolichyl beta-D-glucosyl phosphate = an alpha-D-Glc-(1->3)-alpha-D-Glc-(1->3)-alpha-D-Man-(1->2)-alpha-D-Man-(1->2)-alpha-D-Man-(1->3)-[alpha-D-Man-(1->2)-alpha-D-Man-(1->3)-[alpha-D-Man-(1->2)-alpha-D-Man-(1->6)]-alpha-D-Man-(1->6)]-beta-D-Man-(1->4)-beta-D-GlcNAc-(1->4)-alpha-D-GlcNAc-diphospho-di-trans,poly-cis-dolichol + a di-trans,poly-cis-dolichyl phosphate + H(+) [RHEA:31307]
Member: ditrans,polycis-polyprenyl diphosphate synthase [(2E,6E)-farnesyl diphosphate specific] (EC 2.5.1.87). Genes: BBK36DRAFT_1166049 (A0A2T4BKM3)
  n isopentenyl diphosphate + (2E,6E)-farnesyl diphosphate = a di-trans,poly-cis-polyprenyl diphosphate + n diphosphate [RHEA:53008]
Member: dolichyl-phosphate-mannose--protein mannosyltransferase (EC 2.4.1.109). Genes: BBK36DRAFT_1135235 (A0A2T4BCV1), BBK36DRAFT_1133927 (A0A2T4BLY9)
  a di-trans,poly-cis-dolichyl beta-D-mannosyl phosphate + L-threonyl-[protein] = 3-O-(alpha-D-mannosyl)-L-threonyl-[protein] + a di-trans,poly-cis-dolichyl phosphate + H(+) [RHEA:53396]
  a di-trans,poly-cis-dolichyl beta-D-mannosyl phosphate + L-seryl-[protein] = 3-O-(alpha-D-mannosyl)-L-seryl-[protein] + a di-trans,poly-cis-dolichyl phosphate + H(+) [RHEA:17377]
Member: mannosyl-oligosaccharide 1,2-alpha-mannosidase (EC 3.2.1.113). Genes: BBK36DRAFT_1117251 (A0A2T4BD09)
  N(4)-(alpha-D-Man-(1->2)-alpha-D-Man-(1->2)-alpha-D-Man-(1->3)-[alpha-D-Man-(1->2)-alpha-D-Man-(1->3)-[alpha-D-Man-(1->2)-alpha-D-Man-(1->6)]-alpha-D-Man-(1->6)]-beta-D-Man-(1->4)-beta-D-GlcNAc-(1->4)-beta-D-GlcNAc)-L-asparaginyl-[protein] (N-glucan mannose isomer 9A1,2,3B1,2,3) + 4 H2O = N(4)-(alpha-D-Man-(1->3)-[alpha-D-Man-(1->3)-[alpha-D-Man-(1->6)]-alpha-D-Man-(1->6)]-beta-D-Man-(1->4)-beta-D-GlcNAc-(1->4)-beta-D-GlcNAc)-L-asparaginyl-[protein] (N-glucan mannose isomer 5A1,2) + 4 beta-D-mannose [RHEA:56008]
  N(4)-(alpha-D-Man-(1->2)-alpha-D-Man-(1->2)-alpha-D-Man-(1->3)-[alpha-D-Man-(1->3)-[alpha-D-Man-(1->2)-alpha-D-Man-(1->6)]-alpha-D-Man-(1->6)]-beta-D-Man-(1->4)-beta-D-GlcNAc-(1->4)-beta-D-GlcNAc)-L-asparaginyl-[protein] (N-glucan mannose isomer 8A1,2,3B1,3) + 3 H2O = N(4)-(alpha-D-Man-(1->3)-[alpha-D-Man-(1->3)-[alpha-D-Man-(1->6)]-alpha-D-Man-(1->6)]-beta-D-Man-(1->4)-beta-D-GlcNAc-(1->4)-beta-D-GlcNAc)-L-asparaginyl-[protein] (N-glucan mannose isomer 5A1,2) + 3 beta-D-mannose [RHEA:56028]
Member: mannosyl-oligosaccharide 1,2-alpha-mannosidase (EC 3.2.1.113). Genes: BBK36DRAFT_1135239 (A0A2T4BCG9)
  N(4)-(alpha-D-Man-(1->2)-alpha-D-Man-(1->2)-alpha-D-Man-(1->3)-[alpha-D-Man-(1->3)-[alpha-D-Man-(1->2)-alpha-D-Man-(1->6)]-alpha-D-Man-(1->6)]-beta-D-Man-(1->4)-beta-D-GlcNAc-(1->4)-beta-D-GlcNAc)-L-asparaginyl-[protein] (N-glucan mannose isomer 8A1,2,3B1,3) + 3 H2O = N(4)-(alpha-D-Man-(1->3)-[alpha-D-Man-(1->3)-[alpha-D-Man-(1->6)]-alpha-D-Man-(1->6)]-beta-D-Man-(1->4)-beta-D-GlcNAc-(1->4)-beta-D-GlcNAc)-L-asparaginyl-[protein] (N-glucan mannose isomer 5A1,2) + 3 beta-D-mannose [RHEA:56028]
  N(4)-(alpha-D-Man-(1->2)-alpha-D-Man-(1->2)-alpha-D-Man-(1->3)-[alpha-D-Man-(1->2)-alpha-D-Man-(1->3)-[alpha-D-Man-(1->2)-alpha-D-Man-(1->6)]-alpha-D-Man-(1->6)]-beta-D-Man-(1->4)-beta-D-GlcNAc-(1->4)-beta-D-GlcNAc)-L-asparaginyl-[protein] (N-glucan mannose isomer 9A1,2,3B1,2,3) + 4 H2O = N(4)-(alpha-D-Man-(1->3)-[alpha-D-Man-(1->3)-[alpha-D-Man-(1->6)]-alpha-D-Man-(1->6)]-beta-D-Man-(1->4)-beta-D-GlcNAc-(1->4)-beta-D-GlcNAc)-L-asparaginyl-[protein] (N-glucan mannose isomer 5A1,2) + 4 beta-D-mannose [RHEA:56008]
Member: polyprenal reductase (EC 1.3.1.94). Genes: BBK36DRAFT_1136061 (A0A2T4B4R2)
  a di-trans,poly-cis-dolichal + NADP(+) = a di-trans,poly-cis-polyprenal + NADPH + H(+) [RHEA:80727]
Other members. Genes: BBK36DRAFT_1163059 (A0A2T4AZ82), BBK36DRAFT_1128496 (A0A2T4AZR3), BBK36DRAFT_1136506 (A0A2T4B077), BBK36DRAFT_1126943 (A0A2T4B1Z9), BBK36DRAFT_42864 (A0A2T4B4M9), BBK36DRAFT_1122789 (A0A2T4B5E3), BBK36DRAFT_140909 (A0A2T4B617), BBK36DRAFT_1160593 (A0A2T4B7T6), BBK36DRAFT_1120893 (A0A2T4B9R2), BBK36DRAFT_1168425 (A0A2T4BCI6), BBK36DRAFT_1116475 (A0A2T4BD43), BBK36DRAFT_1134867 (A0A2T4BFY8), BBK36DRAFT_1191910 (A0A2T4BHH9), BBK36DRAFT_1111929 (A0A2T4BIR1), BBK36DRAFT_1166017 (A0A2T4BKE3)
